Organism: Pseudomonas kairouanensis. Proteins placed by automatic annotation (unreviewed entries).

Member: molybdopterin synthase (EC 2.8.1.12). Genes: moaE (DYL59_01250, A0A4Z0B0X2)
  2 [molybdopterin-synthase sulfur-carrier protein]-C-terminal-Gly-aminoethanethioate + cyclic pyranopterin phosphate + H2O = molybdopterin + 2 [molybdopterin-synthase sulfur-carrier protein]-C-terminal Gly-Gly + 2 H(+) [RHEA:26333]
Member: molybdopterin molybdotransferase (EC 2.10.1.1). Genes: DYL59_08605 (A0A4Z0AVX8), DYL59_03120 (A0A4Z0AZE0)
  adenylyl-molybdopterin + molybdate = Mo-molybdopterin + AMP + H(+) [RHEA:35047]
Member: cyclic pyranopterin monophosphate synthase (EC 4.6.1.17). Genes: moaC (DYL59_01240, A0A4Z0B1Y5)
  (8S)-3',8-cyclo-7,8-dihydroguanosine 5'-triphosphate = cyclic pyranopterin phosphate + diphosphate [RHEA:49580]
Other members. Genes: moaB (DYL59_03115, A0A4Z0B166)

Pathway: molybdopterin biosynthesis (cofactor biosynthesis) in Pseudomonas kairouanensis.
